Organism: Wallemia mellicola CBS 633.66. Proteins placed by automatic annotation (unreviewed entries).

Sub-pathway: protein N(6)-(lipoyl)lysine from octanoyl-[acyl-carrier-protein]
Step 1 of 2: lipoyl(octanoyl) transferase (EC 2.3.1.181). Genes: WALSEDRAFT_38776 (I4YAT3)
  octanoyl-[ACP] + L-lysyl-[protein] = N(6)-octanoyl-L-lysyl-[protein] + holo-[ACP] + H(+) [RHEA:17665]
Step 2 of 2: lipoyl synthase (EC 2.8.1.8). Genes: WALSEDRAFT_59845 (I4YF51)
  [[Fe-S] cluster scaffold protein carrying a second [4Fe-4S](2+) cluster] + N(6)-octanoyl-L-lysyl-[protein] + 2 oxidized [2Fe-2S]-[ferredoxin] + 2 S-adenosyl-L-methionine + 4 H(+) = [[Fe-S] cluster scaffold protein] + N(6)-[(R)-dihydrolipoyl]-L-lysyl-[protein] + 4 Fe(3+) + 2 hydrogen sulfide + 2 5'-deoxyadenosine + 2 L-methionine + 2 reduced [2Fe-2S]-[ferredoxin] [RHEA:16585]

Pathway: protein lipoylation via endogenous pathway (protein modification) in Wallemia mellicola CBS 633.66.
